Lysine metabolism in Bifidobacterium longum ERR2221409
Subsystem of AGORA2 Bifidobacterium longum ERR2221409, a genome-scale metabolic model of Bifidobacterium longum ERR2221409, version 2.01. It holds 8 reactions and 4 genes.

reaction | equation | compartment | EC | gene rule | PMID
dihydrodipicolinate synthase | L-Aspartate 4-semialdehyde + Pyruvate => 2,3-Dihydrodipicolinate + 2 H2O + H+ | cytosol | 4.3.3.7 | - | -
dihydrodipicolinate reductase (NADPH) | 2,3-Dihydrodipicolinate + H+ + NADPH => NADP+ + 2,3,4,5-Tetrahydrodipicolinate | cytosol | 1.3.1.26 | - | -
2,3,4,5-Tetrahydrodipicolinate conversion to L-2-Amino-6-oxopimelate (spontaneous) | H2O + H+ + 2,3,4,5-Tetrahydrodipicolinate => L-2-Amino-6-oxopimelate | cytosol | - | - | -
L-2-Amino-6-oxopimelate conversion to 2,3,4,5-Tetrahydrodipicolinate (spontaneous) | L-2-Amino-6-oxopimelate => H2O + H+ + 2,3,4,5-Tetrahydrodipicolinate | cytosol | - | - | -
tetrahydrodipicolinate succinylase | H2O + Succinyl-CoA + 2,3,4,5-Tetrahydrodipicolinate => CoA + N-Succinyl-2-L-amino-6-oxoheptanedioate | cytosol | 2.3.1.117 | ERR2221409.contigs.RAST.CDS.1068 | -
succinyl-diaminopimelate desuccinylase | H2O + N-Succinyl-LL-2,6-diaminoheptanedioate => LL-2,6-Diaminoheptanedioate + Succinate | cytosol | 3.5.1.18 | ERR2221409.contigs.RAST.CDS.520 | -
diaminopimelate epimerase | LL-2,6-Diaminoheptanedioate <=> meso-2,6-Diaminoheptanedioate | cytosol | 5.1.1.7 | ERR2221409.contigs.RAST.CDS.576 | -
diaminopimelate decarboxylase | meso-2,6-Diaminoheptanedioate + H+ => CO2 + L-lysine | cytosol | 4.1.1.20 | ERR2221409.contigs.RAST.CDS.512 | -

Genes: ERR2221409.contigs.RAST.CDS.512, ERR2221409.contigs.RAST.CDS.576, ERR2221409.contigs.RAST.CDS.520, ERR2221409.contigs.RAST.CDS.1068